4-hydroxyphenylpyruvate biosynthesis

Organism: Saccharum spontaneum
Source: WildsugarcaneCyc enzyme list, placed on PMN pathways by enzyme name (computationally predicted pathway/genome database)

Identifier: PWY-5886
Synonyms: 4-hydroxyphenylpyruvic acid biosynthesis
Pathway class: Aromatic Compound Biosynthesis
Part of: superpathway of plastoquinol biosynthesis
Evidence in the reference record: computational

Summary (from the reference record of this pathway):
The conversion of L-tyrosine to 3-(4-hydroxyphenyl)pyruvate by an aminotransferase is a common reaction, found in most organisms. In some organisms it is part of degradative pathways (as in L-tyrosine degradation I) while in others it is part of biosynthetic pathways (as in plastoquinol-9 biosynthesis I). 3-(4-hydroxyphenyl)pyruvate is an central precursor, which is used for the synthesis of primary metabolites such as plastoquinone-9 and vitamin E, both important quinones found in all oxygenic photosynthetic organisms, as well as secondary metabolites, such as rosmarinate.

Reaction steps:
1. L-tyrosine + 2-oxoglutarate <=> 3-(4-hydroxyphenyl)pyruvate + L-glutamate (EC 2.6.1.1, 2.6.1.57, 2.6.1.5, 2.6.1.27; TYROSINE-AMINOTRANSFERASE-RXN)
   enzyme: tyrosine aminotransferase, encoded by SSPON.03G0013940-1A, SSPON.03G0022100-1A, SSPON.03G0022100-2B, SSPON.05G0036480-1C, SSPON.08G0016450-1A, SSPON.03G0022100-3D, SSPON.08G0016450-2D

Genes (7): SSPON.03G0013940-1A, SSPON.03G0022100-1A, SSPON.03G0022100-2B, SSPON.05G0036480-1C, SSPON.08G0016450-1A, SSPON.03G0022100-3D, SSPON.08G0016450-2D
